One subsystem of Aeromonas_bestiarum_S19_bc19_testmultiplegenomes (TheMEMOLab/SalmonMicrobialGenomeAtlas_SMGA), a genome-scale metabolic model of Aeromonas bestiarum: 10 reactions and 11 genes.

1. Acetyl Coenzyme A C-Acetyltransferase, EC 2.3.1.9
   2 Acetyl-CoA <=> Acetoacetyl-CoA + CoA  (cytosol)
   Genes: Aeromonas_bestiarum_S19_bc19__testmultiplegenomes.RAST.CDS.4165 or (Aeromonas_bestiarum_S19_bc19__testmultiplegenomes.RAST.CDS.4165 or Aeromonas_bestiarum_S19_bc19__testmultiplegenomes.RAST.CDS.4268 or Aeromonas_bestiarum_S19_bc19__testmultiplegenomes.RAST.CDS.1632) or Aeromonas_bestiarum_S19_bc19__testmultiplegenomes.RAST.CDS.4131

2. anthranilate synthase, EC 4.1.3.27
   chorismate + L-glutamine => anthranilate + L-glutamate + H+ + Pyruvate  (cytosol)
   Genes: Aeromonas_bestiarum_S19_bc19__testmultiplegenomes.RAST.CDS.3317 and Aeromonas_bestiarum_S19_bc19__testmultiplegenomes.RAST.CDS.3318

3. anthranilate phosphoribosyltransferase, EC 2.4.2.18
   anthranilate + 5-Phospho-alpha-D-ribose 1-diphosphate => Diphosphate + N-(5-Phospho-D-ribosyl)anthranilate  (cytosol)
   Genes: Aeromonas_bestiarum_S19_bc19__testmultiplegenomes.RAST.CDS.3316

4. phosphoribosylanthranilate isomerase, EC 5.3.1.24
   N-(5-Phospho-D-ribosyl)anthranilate <=> 1-(2-Carboxyphenylamino)-1-deoxy-D-ribulose 5-phosphate  (cytosol)
   Genes: Aeromonas_bestiarum_S19_bc19__testmultiplegenomes.RAST.CDS.3315

5. indole-3-glycerol-phosphate synthase, EC 4.1.1.48
   1-(2-Carboxyphenylamino)-1-deoxy-D-ribulose 5-phosphate + H+ => C-(3-Indolyl)-glycerol 3-phosphate + CO2 + H2O  (cytosol)
   Genes: Aeromonas_bestiarum_S19_bc19__testmultiplegenomes.RAST.CDS.3315

6. tryptophan synthase (indoleglycerol phosphate), EC 4.2.1.20
   C-(3-Indolyl)-glycerol 3-phosphate + L-serine => Glyceraldehyde 3-phosphate + H2O + L-tryptophan  (cytosol)
   Genes: Aeromonas_bestiarum_S19_bc19__testmultiplegenomes.RAST.CDS.3313 and Aeromonas_bestiarum_S19_bc19__testmultiplegenomes.RAST.CDS.3314

7. (1S,2R)-1-C-(indol-3-yl)glycerol 3-phosphate
   C-(3-Indolyl)-glycerol 3-phosphate <=> Glyceraldehyde 3-phosphate + Indole  (cytosol)
   Genes: Aeromonas_bestiarum_S19_bc19__testmultiplegenomes.RAST.CDS.3313 and Aeromonas_bestiarum_S19_bc19__testmultiplegenomes.RAST.CDS.3314

8. tryptophan synthase (indole), EC 4.2.1.122, 4.2.1.20
   Indole + L-serine => H2O + L-tryptophan  (cytosol)
   Genes: Aeromonas_bestiarum_S19_bc19__testmultiplegenomes.RAST.CDS.3314 and Aeromonas_bestiarum_S19_bc19__testmultiplegenomes.RAST.CDS.3313

9. Tryptophanase (L-tryptophan) irreversible
   H2O + L-tryptophan => Indole + Ammonium + Pyruvate  (cytosol)
   Genes: Aeromonas_bestiarum_S19_bc19__testmultiplegenomes.RAST.CDS.4381

10. anthranilate synthase 2, EC 4.1.3.27
   chorismate + Ammonium => anthranilate + H2O + H+ + Pyruvate  (cytosol)
   Genes: Aeromonas_bestiarum_S19_bc19__testmultiplegenomes.RAST.CDS.3318 and Aeromonas_bestiarum_S19_bc19__testmultiplegenomes.RAST.CDS.3317

Subsystem: Tryptophan metabolism